Heparin biosynthesis in Amphibalanus amphitrite

Class: Glycan metabolism. Proteins placed by automatic annotation (unreviewed entries).

Member: heparosan-N-sulfate-glucuronate 5-epimerase (EC 5.1.3.17). Genes: glceb (FJT64_025881, A0A6A4WED5)
  [heparosan-N-sulfate](n) = [heparan-N-sulfate](n) [RHEA:20197]
Other members. Genes: sfl (FJT64_018276, A0A6A4WVH6)
